293424.21 (emmamglass/bacterialvaginosis_interactions): genome-scale metabolic model of uncultured Gardnerella sp.
File 293424.21.sbml in the GitHub repository emmamglass/bacterialvaginosis_interactions.

The model has 929 reactions, 1011 metabolites and 557 genes. Metabolites by compartment: cytosol 900, extracellular 111.
The model file names no subsystems; reactions are grouped by the subsystem or pathway that their identifiers have in BiGG, VMH, KEGG or MetaCyc, so a group may be only a fragment of its pathway.

Subsystems (reactions, genes):
- Exchange and demand reactions: 112, 0
- Reactions with no subsystem: 106, 87
- Purine metabolism: 78, 78
- Transport: 69, 0
- Pyrimidine metabolism: 42, 43
- Cysteine and methionine metabolism: 24, 29
- Pentose phosphate pathway: 20, 25
- Glycolysis / Gluconeogenesis: 19, 30
- Ubiquinone and other terpenoid-quinone biosynthesis: 17, 18
- Galactose metabolism: 16, 11
- Arginine and proline metabolism: 16, 18
- Fatty acid elongation: 16, 4
- One carbon pool by folate: 14, 10
- Nicotinate and nicotinamide metabolism: 14, 12
- Terpenoid backbone biosynthesis: 13, 10
- Glycine, serine and threonine metabolism: 13, 15
- Alanine, aspartate and glutamate metabolism: 11, 17
- Fatty acid biosynthesis: 11, 6
- Lysine biosynthesis: 11, 21
- Amino sugar and nucleotide sugar metabolism: 11, 11
- Starch and sucrose metabolism: 10, 9
- Glycerophospholipid metabolism: 10, 11
- Porphyrin and chlorophyll metabolism: 10, 13
- Pantothenate and CoA biosynthesis: 10, 7
- Phenylalanine, tyrosine and tryptophan biosynthesis: 9, 12
- Selenocompound metabolism: 9, 23
- Phenylalanine metabolism: 8, 16
- Glycerolipid metabolism: 8, 13
- Chlorocyclohexane and chlorobenzene degradation: 8, 6
- Thiamine metabolism: 8, 9
- Butanoate metabolism: 7, 4
- Riboflavin metabolism: 7, 9
- Peptidoglycan biosynthesis: 7, 10
- Folate biosynthesis: 7, 3
- Valine, leucine and isoleucine degradation: 7, 2
- Drug metabolism - other enzymes: 6, 7
- Aminobenzoate degradation: 6, 8
- Pyruvate metabolism: 6, 10
- Streptomycin biosynthesis: 6, 6
- Benzoate degradation: 6, 8
- Fructose and mannose metabolism: 5, 6
- D-Glutamine and D-glutamate metabolism: 4, 5
- Primary bile acid biosynthesis: 4, 4
- Fatty Acid Degradation: 4, 9
- Toluene degradation: 4, 3
- Glutathione metabolism: 4, 5
- Steroid hormone biosynthesis: 4, 2
- Glyoxylate and dicarboxylate metabolism: 4, 6
- Propanoate metabolism: 4, 8
- beta-Alanine metabolism: 3, 3
- Vitamin B6 metabolism: 3, 5
- Drug metabolism - cytochrome P450: 3, 5
- Methane metabolism: 3, 4
- Fluorobenzoate degradation: 3, 3
- Sphingolipid metabolism: 3, 3
- Inositol phosphate metabolism: 3, 2
- D-Alanine metabolism: 3, 4
- Nitrogen metabolism: 3, 7
- Xylene degradation: 3, 2
- Citrate cycle (TCA cycle): 3, 3
- Taurine and hypotaurine metabolism: 3, 3
- Carbon fixation in photosynthetic organisms: 2, 2
- Chloroalkane and chloroalkene degradation: 2, 7
- Naphthalene degradation: 2, 6
- Tyrosine metabolism: 2, 7
- Cyanoamino acid metabolism: 2, 1
- Aminoacyl-tRNA biosynthesis: 2, 4
- Lipoic acid metabolism: 2, 3
- Butirosin and neomycin biosynthesis: 2, 3
- Pentose and glucuronate interconversions: 2, 2
- Styrene degradation: 2, 4
- Phosphonate and phosphinate metabolism: 2, 3
- pyoverdine I biosynthesis: 2, 0
- hypotaurine degradation: 2, 0
- archaetidylserine and archaetidylethanolamine biosynthesis: 2, 0
- Limonene and pinene degradation: 1, 2
- Caprolactam degradation: 1, 2
- Biosynthesis of ansamycins: 1, 1
- Biosynthesis of unsaturated fatty acids: 1, 4
- Sulfur metabolism: 1, 3
- Phenylpropanoid biosynthesis: 1, 1
- Metabolism of xenobiotics by cytochrome P450: 1, 5
- Retinol metabolism: 1, 5
- pyruvate fermentation to acetate and lactate I: 1, 4
- lactose degradation II: 1, 2
- Biotin metabolism: 1, 1
- Synthesis and degradation of ketone bodies: 1, 1
- molybdenum cofactor biosynthesis: 1, 3
- Histidine metabolism: 1, 1
- Geraniol degradation: 1, 1
- Lipopolysaccharide biosynthesis: 1, 1
- acetyl-CoA fermentation to butanoate II: 1, 3
- Tryptophan metabolism: 1, 3
- cyanate degradation: 1, 1
- glycerol degradation V: 1, 1
- unsaturated, even numbered fatty acid beta-oxidation: 1, 1
- superpathway of cytosolic glycolysis (plants), pyruvate dehydrogenase and TCA cycle: 1, 1
- Glycosphingolipid biosynthesis - ganglio series: 1, 1
- superpathway of seleno-compound metabolism: 1, 1
- sphingolipid recycling and degradation (yeast): 1, 0
- poly(ribitol phosphate) wall teichoic acid biosynthesis I (B. subtilis): 1, 0
- nitrate reduction I (denitrification): 1, 0
- superpathway of ergosterol biosynthesis I: 1, 0
- L-methionine biosynthesis IV (archaea): 1, 0
- superpathway of phospholipid biosynthesis I (bacteria): 1, 0
- formaldehyde assimilation I (serine pathway): 1, 0
- indole-3-acetate degradation: 1, 0
- nitrite-dependent anaerobic methane oxidation: 1, 0
- Valine, leucine and isoleucine biosynthesis: 1, 0
- enterobacterial common antigen biosynthesis: 1, 0
- rosmarinic acid biosynthesis I: 1, 0
- ajugose biosynthesis I (galactinol-dependent): 1, 0
- assimilatory sulfate reduction II: 1, 0
- hydrogen production I: 1, 0
- iron reduction and absorption: 1, 0

Biomass reaction Biomass Reaction: 0.4 Protein biosynthesis + 0.15 RNA transcription + 0.05 DNA replication + 0.05 Lipid + 0.2 Cell Wall polymer + 0.2 Cofactor Pool + 20 H2O + 20 ATP => Biomass + 20 ADP + 20 Phosphate